Hexose metabolism in Streptomyces subrutilus

Class: Carbohydrate metabolism. Proteins placed by automatic annotation (unreviewed entries).

Member: aldose 1-epimerase (EC 5.1.3.3). Genes: BGK67_00895 (A0A1E5Q143)
  alpha-D-glucose = beta-D-glucose [RHEA:10264]
